# Phenylalanine, tyrosine and tryptophan biosynthesis - Novosphingobium capsulatum
KEGG pathway ncp00400
Organism: Novosphingobium capsulatum (Prokaryotes > Bacteria > Alphaproteobacteria > Novosphingobium)
Derived from the reference map by orthology, which does not show that the pathway is active here.
Only part of this genome's gene assignments is listed here.
Class: Metabolism > Amino acid metabolism

Shikimate pathway, phosphoenolpyruvate + erythrose-4P => chorismate (module M00022, complete in this genome):
1) Phosphoenolpyruvate + D-Erythrose 4-phosphate => 2-Dehydro-3-deoxy-D-arabino-heptonate 7-phosphate. Phosphoenolpyruvate + D-Erythrose 4-phosphate + H2O <=> 2-Dehydro-3-deoxy-D-arabino-heptonate 7-phosphate + Orthophosphate (R01826, EC 2.5.1.54). Catalysed by 3-deoxy-7-phosphoheptulonate synthase: U0041_06795.
2) 2-Dehydro-3-deoxy-D-arabino-heptonate 7-phosphate => 3-Dehydroquinate. 2-Dehydro-3-deoxy-D-arabino-heptonate 7-phosphate <=> 3-Dehydroquinate + Orthophosphate (R03083, EC 4.2.3.4). Catalysed by 3-dehydroquinate synthase: aroB (U0041_12235).
3) 3-Dehydroquinate <=> 3-Dehydroshikimate. 3-Dehydroquinate <=> 3-Dehydroshikimate + H2O (R03084, EC 4.2.1.10). Catalysed by 3-dehydroquinate dehydratase II: aroQ (U0041_13730).
4) 3-Dehydroshikimate <=> Shikimate. Reaction R02413.
5) Shikimate => Shikimate 3-phosphate. Reaction R02412.
6) Shikimate 3-phosphate <=> 5-O-(1-Carboxyvinyl)-3-phosphoshikimate. Phosphoenolpyruvate + Shikimate 3-phosphate <=> Orthophosphate + 5-O-(1-Carboxyvinyl)-3-phosphoshikimate (R03460, EC 2.5.1.19). Catalysed by 3-phosphoshikimate 1-carboxyvinyltransferase: aroA (U0041_16010).
7) 5-O-(1-Carboxyvinyl)-3-phosphoshikimate => Chorismate. 5-O-(1-Carboxyvinyl)-3-phosphoshikimate <=> Chorismate + Orthophosphate (R01714, EC 4.2.3.5). Catalysed by chorismate synthase: aroC (U0041_05525).

Tryptophan biosynthesis, chorismate => tryptophan (module M00023, complete in this genome):
1) Chorismate => Anthranilate. Chorismate + Ammonia <=> Anthranilate + Pyruvate + H2O (R00985, EC 4.1.3.27). Catalysed by anthranilate synthase component I: trpE (U0041_13455). Alternatively: Chorismate + L-Glutamine <=> Anthranilate + Pyruvate + L-Glutamate (R00986, EC 4.1.3.27). Catalysed by anthranilate synthase component I: trpE.
2) Anthranilate <=> N-(5-Phospho-D-ribosyl)anthranilate. Reaction R01073.
3) N-(5-Phospho-D-ribosyl)anthranilate <=> 1-(2-Carboxyphenylamino)-1-deoxy-D-ribulose 5-phosphate. Reaction R03509.
4) 1-(2-Carboxyphenylamino)-1-deoxy-D-ribulose 5-phosphate <=> Indoleglycerol phosphate. 1-(2-Carboxyphenylamino)-1-deoxy-D-ribulose 5-phosphate <=> Indoleglycerol phosphate + CO2 + H2O (R03508, EC 4.1.1.48). Catalysed by indole-3-glycerol phosphate synthase: trpC (U0041_13470).
5) Indoleglycerol phosphate <=> L-Tryptophan. L-Serine + Indoleglycerol phosphate <=> L-Tryptophan + D-Glyceraldehyde 3-phosphate + H2O (R02722, EC 4.2.1.20). Catalysed by tryptophan synthase alpha chain: trpA (U0041_15270).

Further reactions:
- Prephenate => Phenylpyruvate. Prephenate <=> Phenylpyruvate + H2O + CO2 (R01373, EC 4.2.1.51). Catalysed by prephenate dehydratase: U0041_00870.
- L-Arogenate => L-Phenylalanine. L-Arogenate <=> L-Phenylalanine + H2O + CO2 (R00691, EC 4.2.1.51). Catalysed by prephenate dehydratase: U0041_00870.
- Indoleglycerol phosphate <=> Indole. Indoleglycerol phosphate <=> Indole + D-Glyceraldehyde 3-phosphate (R02340, EC 4.2.1.20). Catalysed by tryptophan synthase alpha chain: trpA.
- Indole => L-Tryptophan. L-Serine + Indole <=> L-Tryptophan + H2O (R00674, EC 4.2.1.20). Catalysed by tryptophan synthase alpha chain: trpA.
- L-Phenylalanine => L-Tyrosine. Tetrahydrobiopterin + L-Phenylalanine + Oxygen <=> Dihydrobiopterin + L-Tyrosine + H2O (R01795, EC 1.14.16.1). Catalysed by phenylalanine-4-hydroxylase: phhA (U0041_11275).

Modules complete in this genome:
- Shikimate pathway, phosphoenolpyruvate + erythrose-4P => chorismate (M00022)
- Tryptophan biosynthesis, chorismate => tryptophan (M00023)
- Phenylalanine biosynthesis, chorismate => phenylpyruvate => phenylalanine (M00024)
